A KEGG organism pathway
Organism: Herbiconiux sp. L3-i23 (Prokaryotes > Bacteria > Actinomycetota > Herbiconiux)
Projected from a reference pathway through KEGG orthologs, so not all of it need apply to this organism.

Reaction sequence 1:
(1) 5-Phospho-alpha-D-ribose 1-diphosphate + L-Glutamine => 5-Phosphoribosylamine. 5-Phosphoribosylamine + Diphosphate + L-Glutamate <=> L-Glutamine + 5-Phospho-alpha-D-ribose 1-diphosphate + H2O (R01072, EC 2.4.2.14). Catalysed by amidophosphoribosyltransferase: purF (L3i23_28370).
(2) 5-Phosphoribosylamine => 5'-Phosphoribosylglycinamide. ATP + 5-Phosphoribosylamine + Glycine <=> ADP + Orthophosphate + 5'-Phosphoribosylglycinamide (R04144, EC 6.3.4.13). Catalysed by phosphoribosylamine---glycine ligase: purD (L3i23_28430).
(3) 5'-Phosphoribosylglycinamide => 5'-Phosphoribosyl-N-formylglycinamide. 10-Formyltetrahydrofolate + 5'-Phosphoribosylglycinamide <=> Tetrahydrofolate + 5'-Phosphoribosyl-N-formylglycinamide (R04325, EC 2.1.2.2). Catalysed by phosphoribosylglycinamide formyltransferase 1: purN (L3i23_25740).
(4) 5'-Phosphoribosyl-N-formylglycinamide => 2-(Formamido)-N1-(5'-phosphoribosyl)acetamidine. ATP + 5'-Phosphoribosyl-N-formylglycinamide + L-Glutamine + H2O <=> ADP + Orthophosphate + 2-(Formamido)-N1-(5'-phosphoribosyl)acetamidine + L-Glutamate (R04463, EC 6.3.5.3). Catalysed by phosphoribosylformylglycinamidine synthase subunit PurS: purS (L3i23_28530); phosphoribosylformylglycinamidine synthase subunit PurQ / glutaminase: purQ (L3i23_28540); phosphoribosylformylglycinamidine synthase subunit PurL: purL (L3i23_28590).
(5) 2-(Formamido)-N1-(5'-phosphoribosyl)acetamidine => Aminoimidazole ribotide. ATP + 2-(Formamido)-N1-(5'-phosphoribosyl)acetamidine <=> ADP + Orthophosphate + Aminoimidazole ribotide (R04208, EC 6.3.3.1). Catalysed by phosphoribosylformylglycinamidine cyclo-ligase: purM (L3i23_28360).
(6) Aminoimidazole ribotide => 5-Carboxyamino-1-(5-phospho-D-ribosyl)imidazole. ATP + Aminoimidazole ribotide + HCO3- <=> ADP + Orthophosphate + 5-Carboxyamino-1-(5-phospho-D-ribosyl)imidazole (R07404, EC 6.3.4.18). Catalysed by 5-(carboxyamino)imidazole ribonucleotide synthase: purK (L3i23_03780).
(7) 5-Carboxyamino-1-(5-phospho-D-ribosyl)imidazole <=> 1-(5-Phospho-D-ribosyl)-5-amino-4-imidazolecarboxylate (R07405, EC 5.4.99.18). Catalysed by 5-(carboxyamino)imidazole ribonucleotide mutase: purE (L3i23_03800).
(8) 1-(5-Phospho-D-ribosyl)-5-amino-4-imidazolecarboxylate <=> 1-(5'-Phosphoribosyl)-5-amino-4-(N-succinocarboxamide)-imidazole. ATP + 1-(5-Phospho-D-ribosyl)-5-amino-4-imidazolecarboxylate + L-Aspartate <=> ADP + Orthophosphate + 1-(5'-Phosphoribosyl)-5-amino-4-(N-succinocarboxamide)-imidazole (R04591, EC 6.3.2.6). Catalysed by phosphoribosylaminoimidazole-succinocarboxamide synthase: purC (L3i23_28440).
(9) 1-(5'-Phosphoribosyl)-5-amino-4-(N-succinocarboxamide)-imidazole <=> 1-(5'-Phosphoribosyl)-5-amino-4-imidazolecarboxamide. 1-(5'-Phosphoribosyl)-5-amino-4-(N-succinocarboxamide)-imidazole <=> Fumarate + 1-(5'-Phosphoribosyl)-5-amino-4-imidazolecarboxamide (R04559, EC 4.3.2.2). Catalysed by adenylosuccinate lyase: L3i23_29600.
(10) 1-(5'-Phosphoribosyl)-5-amino-4-imidazolecarboxamide => 1-(5'-Phosphoribosyl)-5-formamido-4-imidazolecarboxamide. 10-Formyltetrahydrofolate + 1-(5'-Phosphoribosyl)-5-amino-4-imidazolecarboxamide <=> Tetrahydrofolate + 1-(5'-Phosphoribosyl)-5-formamido-4-imidazolecarboxamide (R04560, EC 2.1.2.3). Catalysed by phosphoribosylaminoimidazolecarboxamide formyltransferase / IMP cyclohydrolase: purH (L3i23_25730).
(11) 1-(5'-Phosphoribosyl)-5-formamido-4-imidazolecarboxamide <=> IMP. IMP + H2O <=> 1-(5'-Phosphoribosyl)-5-formamido-4-imidazolecarboxamide (R01127, EC 3.5.4.10). Catalysed by phosphoribosylaminoimidazolecarboxamide formyltransferase / IMP cyclohydrolase: purH.

Reaction sequence 2:
(1) IMP => Xanthosine 5'-phosphate. IMP + NAD+ + H2O <=> Xanthosine 5'-phosphate + NADH + H+ (R01130, EC 1.1.1.205). Catalysed by IMP dehydrogenase: L3i23_25910, guaB (L3i23_25930).
(2) Xanthosine 5'-phosphate => GMP. ATP + Xanthosine 5'-phosphate + Ammonia <=> AMP + Diphosphate + GMP (R01230, EC 6.3.5.2). Catalysed by GMP synthase (glutamine-hydrolysing): guaA (L3i23_25870). Alternatively: ATP + Xanthosine 5'-phosphate + L-Glutamine + H2O <=> AMP + Diphosphate + GMP + L-Glutamate (R01231, EC 6.3.5.2). Catalysed by GMP synthase (glutamine-hydrolysing): guaA.
(3) GMP <=> GDP. ATP + GMP <=> ADP + GDP (R00332, EC 2.7.4.8). Catalysed by guanylate kinase: L3i23_15530.
(4) GDP <=> GTP. ATP + GDP <=> ADP + GTP (R00330, EC 2.7.4.6). Catalysed by nucleoside-diphosphate kinase: ndk (L3i23_19330).

Reaction sequence 3:
(1) IMP => N6-(1,2-Dicarboxyethyl)-AMP. GTP + IMP + L-Aspartate <=> GDP + Orthophosphate + N6-(1,2-Dicarboxyethyl)-AMP (R01135, EC 6.3.4.4). Catalysed by adenylosuccinate synthase: purA (L3i23_28670), L3i23_22710.
(2) N6-(1,2-Dicarboxyethyl)-AMP => AMP. N6-(1,2-Dicarboxyethyl)-AMP <=> Fumarate + AMP (R01083, EC 4.3.2.2). Catalysed by adenylosuccinate lyase: L3i23_29600.
(3) AMP <=> ADP. ATP + AMP <=> 2 ADP (R00127, EC 2.7.4.3). Catalysed by adenylate kinase: adk (L3i23_26380).
(4) ADP <=> ATP. ATP + NDP <=> ADP + Nucleoside triphosphate (R00331, EC 2.7.4.6). Catalysed by nucleoside-diphosphate kinase: ndk.

Reaction sequence 4:
(1) ADP => dADP. dADP + Thioredoxin disulfide + H2O <=> Thioredoxin + ADP (R02017, EC 1.17.4.1). Catalysed by ribonucleoside-diphosphate reductase alpha chain: nrdE2 (L3i23_28870); ribonucleoside-diphosphate reductase beta chain: L3i23_28860.
(2) dADP <=> dATP. ATP + dADP <=> ADP + dATP (R01137, EC 2.7.4.6). Catalysed by nucleoside-diphosphate kinase: ndk.
(3) New starting compound: GDP => dGDP. dGDP + Thioredoxin disulfide + H2O <=> GDP + Thioredoxin (R02019, EC 1.17.4.1). Catalysed by ribonucleoside-diphosphate reductase alpha chain: nrdE2; ribonucleoside-diphosphate reductase beta chain: L3i23_28860.
(4) dGDP <=> dGTP. ATP + dGDP <=> ADP + dGTP (R01857, EC 2.7.4.6). Catalysed by nucleoside-diphosphate kinase: ndk.
(5) New starting compound: CDP => dCDP. dCDP + Thioredoxin disulfide + H2O <=> Thioredoxin + CDP (R02024, EC 1.17.4.1). Catalysed by ribonucleoside-diphosphate reductase alpha chain: nrdE2; ribonucleoside-diphosphate reductase beta chain: L3i23_28860.
(6) dCDP => dCTP. ATP + dCDP <=> ADP + dCTP (R02326, EC 2.7.4.6). Catalysed by nucleoside-diphosphate kinase: ndk.
(7) New starting compound: UDP => dUDP. dUDP + Thioredoxin disulfide + H2O <=> Thioredoxin + UDP (R02018, EC 1.17.4.1). Catalysed by ribonucleoside-diphosphate reductase alpha chain: nrdE2; ribonucleoside-diphosphate reductase beta chain: L3i23_28860.
(8) dUDP => dUTP. ATP + dUDP <=> ADP + dUTP (R02331, EC 2.7.4.6). Catalysed by nucleoside-diphosphate kinase: ndk.

Reaction sequence 5 (genes listed for only part of it):
(1) Xanthine => Urate. Reaction R02103 or R02107. No gene is listed for this step.
(2) Urate => 5-Hydroxyisourate. Urate + Oxygen + H2O <=> 5-Hydroxyisourate + Hydrogen peroxide (R02106, EC 1.7.3.3). Catalysed by urate oxidase: L3i23_01990.
(3) 5-Hydroxyisourate => 5-Hydroxy-2-oxo-4-ureido-2,5-dihydro-1H-imidazole-5-carboxylate. 5-Hydroxyisourate + H2O <=> 5-Hydroxy-2-oxo-4-ureido-2,5-dihydro-1H-imidazole-5-carboxylate (R06601, EC 3.5.2.17). Catalysed by 5-hydroxyisourate hydrolase: L3i23_01900.
(4) 5-Hydroxy-2-oxo-4-ureido-2,5-dihydro-1H-imidazole-5-carboxylate => (S)-Allantoin. 5-Hydroxy-2-oxo-4-ureido-2,5-dihydro-1H-imidazole-5-carboxylate <=> (S)-Allantoin + CO2 (R06604, EC 4.1.1.97). Catalysed by 2-oxo-4-hydroxy-4-carboxy-5-ureidoimidazoline decarboxylase: L3i23_01890.
(5) (S)-Allantoin <=> Allantoate. (S)-Allantoin + H2O <=> Allantoate (R02425, EC 3.5.2.5). Catalysed by allantoinase: allB (L3i23_02020).
(6) Allantoate <=> Urea. Reaction R02422. No gene is listed for this step.

Reaction sequence 6 (genes listed for only part of it):
(1) AMP => IMP. Reaction R00181. No gene is listed for this step.
(2) IMP => Inosine. IMP + H2O <=> Inosine + Orthophosphate (R01126, EC 3.1.3.5). Catalysed by 5'-nucleotidase: L3i23_28750; 5'/3'-nucleotidase: surE (L3i23_21280).
(3) From the substrate of step 1: AMP => Adenosine. AMP + H2O <=> Adenosine + Orthophosphate (R00183, EC 3.1.3.5). Catalysed by 5'-nucleotidase: L3i23_28750; 5'/3'-nucleotidase: surE.
(4) Adenosine => Inosine. Adenosine + H2O <=> Inosine + Ammonia (R01560, EC 3.5.4.4). Catalysed by adenosine deaminase: add1 (L3i23_03590).
(5) Inosine <=> Hypoxanthine. Inosine + Orthophosphate <=> Hypoxanthine + alpha-D-Ribose 1-phosphate (R01863, EC 2.4.2.1). Catalysed by purine-nucleoside phosphorylase: L3i23_03620.
(6) Hypoxanthine => Xanthine. Reaction R01768 or R01769. No gene is listed for this step.
(7) Xanthine => Urate. Reaction R02103 or R02107. No gene is listed for this step.

Reaction sequence 7 (genes listed for only part of it):
(1) GMP => Guanosine. GMP + H2O <=> Guanosine + Orthophosphate (R01227, EC 3.1.3.5). Catalysed by 5'-nucleotidase: L3i23_28750; 5'/3'-nucleotidase: surE.
(2) Guanosine <=> Guanine. Guanosine + Orthophosphate <=> Guanine + alpha-D-Ribose 1-phosphate (R02147, EC 2.4.2.1). Catalysed by purine-nucleoside phosphorylase: L3i23_03620.
(3) Guanine => Xanthine. Reaction R01676. No gene is listed for this step.
(4) Xanthine => Urate. Reaction R02103 or R02107. No gene is listed for this step.

Further reactions:
  D-Ribose 5-phosphate => 5-Phospho-alpha-D-ribose 1-diphosphate. ATP + D-Ribose 5-phosphate <=> AMP + 5-Phospho-alpha-D-ribose 1-diphosphate (R01049, EC 2.7.6.1). Catalysed by ribose-phosphate pyrophosphokinase: prs (L3i23_24010).
  1-(5'-Phosphoribosyl)-5-amino-4-imidazolecarboxamide <=> 5-Amino-4-imidazolecarboxyamide. 1-(5'-Phosphoribosyl)-5-amino-4-imidazolecarboxamide + Diphosphate <=> 5-Amino-4-imidazolecarboxyamide + 5-Phospho-alpha-D-ribose 1-diphosphate (R04378, EC 2.4.2.7). Catalysed by adenine phosphoribosyltransferase: apt (L3i23_09180).
  Adenine => Hypoxanthine. Adenine + H2O <=> Hypoxanthine + Ammonia (R01244, EC 3.5.4.2). Catalysed by adenine deaminase: add (L3i23_02130).
  Hypoxanthine => IMP. IMP + Diphosphate <=> Hypoxanthine + 5-Phospho-alpha-D-ribose 1-diphosphate (R01132, EC 2.4.2.8). Catalysed by hypoxanthine phosphoribosyltransferase: L3i23_27520.
  Adenine <=> Deoxyadenosine. Deoxyadenosine + Orthophosphate <=> Adenine + 2-Deoxy-D-ribose 1-phosphate (R02557, EC 2.4.2.1). Catalysed by purine-nucleoside phosphorylase: L3i23_03620.
  dAMP <=> dADP. ATP + dAMP <=> ADP + dADP (R01547, EC 2.7.4.3). Catalysed by adenylate kinase: adk.
  dAMP <=> Deoxyadenosine. dAMP + H2O <=> Deoxyadenosine + Orthophosphate (R02088, EC 3.1.3.5). Catalysed by 5'-nucleotidase: L3i23_28750; 5'/3'-nucleotidase: surE.
  Deoxyadenosine => Deoxyinosine. Deoxyadenosine + H2O <=> Deoxyinosine + Ammonia (R02556, EC 3.5.4.4). Catalysed by adenosine deaminase: add1.
  Deoxyinosine <=> Hypoxanthine. Deoxyinosine + Orthophosphate <=> Hypoxanthine + 2-Deoxy-D-ribose 1-phosphate (R02748, EC 2.4.2.1). Catalysed by purine-nucleoside phosphorylase: L3i23_03620.
  AMP <=> Adenine. AMP + Diphosphate <=> Adenine + 5-Phospho-alpha-D-ribose 1-diphosphate (R00190, EC 2.4.2.7). Catalysed by adenine phosphoribosyltransferase: apt.
  Inosine => Hypoxanthine. Inosine + H2O <=> Hypoxanthine + D-Ribose (R01770, EC 3.2.2.2). Catalysed by inosine/uridine nucleosidase: L3i23_04700.
  Adenosine <=> Adenine. Adenosine + Orthophosphate <=> Adenine + alpha-D-Ribose 1-phosphate (R01561, EC 2.4.2.1). Catalysed by purine-nucleoside phosphorylase: L3i23_03620.
  Xanthine => Xanthosine 5'-phosphate. Xanthosine 5'-phosphate + Diphosphate <=> Xanthine + 5-Phospho-alpha-D-ribose 1-diphosphate (R02142, EC 2.4.2.8). Catalysed by hypoxanthine phosphoribosyltransferase: L3i23_27520.
  Xanthosine 5'-phosphate => Xanthosine. Xanthosine 5'-phosphate + H2O <=> Xanthosine + Orthophosphate (R02719, EC 3.1.3.5). Catalysed by 5'-nucleotidase: L3i23_28750; 5'/3'-nucleotidase: surE.
  Xanthosine <=> Xanthine. Xanthosine + Orthophosphate <=> Xanthine + alpha-D-Ribose 1-phosphate (R02297, EC 2.4.2.1). Catalysed by purine-nucleoside phosphorylase: L3i23_03620.
  Allantoate => (S)-Ureidoglycine. Allantoate + H2O <=> (S)-Ureidoglycine + Ammonia + CO2 (R02423, EC 3.5.3.9). Catalysed by allantoate deiminase: L3i23_01870.
  (S)-Ureidoglycine => Glycine + Oxalureate. (S)-Ureidoglycine + Glyoxylate <=> Glycine + Oxalureate (R10908, EC 2.6.1.112). Catalysed by (S)-ureidoglycine---glyoxylate transaminase: L3i23_01860.
  ADP => P1,P4-Bis(5'-adenosyl)tetraphosphate. ADP + ATP <=> Orthophosphate + P1,P4-Bis(5'-adenosyl)tetraphosphate (R00126, EC 2.7.7.53). Catalysed by ATP adenylyltransferase: L3i23_15950.
  3',5'-Cyclic AMP => AMP. 3',5'-Cyclic AMP + H2O <=> AMP (R00191, EC 3.1.4.53). Catalysed by 3',5'-cyclic-AMP phosphodiesterase: cpdA_1 (L3i23_06910), cpdA_2 (L3i23_08600).
  Guanine => GMP. GMP + Diphosphate <=> Guanine + 5-Phospho-alpha-D-ribose 1-diphosphate (R01229, EC 2.4.2.8). Catalysed by hypoxanthine phosphoribosyltransferase: L3i23_27520.
  dGTP => dGMP. dGTP + H2O <=> dGMP + Diphosphate (R01855, EC 3.6.1.-). Catalysed by XTP/dITP diphosphohydrolase: L3i23_21480.
  dGMP <=> Deoxyguanosine. dGMP + H2O <=> Deoxyguanosine + Orthophosphate (R01968, EC 3.1.3.5). Catalysed by 5'-nucleotidase: L3i23_28750; 5'/3'-nucleotidase: surE.
  dGMP <=> dGDP. ATP + dGMP <=> ADP + dGDP (R02090, EC 2.7.4.8). Catalysed by guanylate kinase: L3i23_15530.
  N6-Succino-2-amino-2'-deoxyadenylate => dZMP. N6-Succino-2-amino-2'-deoxyadenylate <=> dZMP + Fumarate (R12851, EC 4.3.2.2). Catalysed by adenylosuccinate lyase: L3i23_29600.
  dZMP => dZDP. dZMP + ATP <=> dZDP + ADP (R12852, EC 2.7.4.8). Catalysed by guanylate kinase: L3i23_15530.
  dZDP => dZTP. dZDP + ATP <=> dZTP + ADP (R12853, EC 2.7.4.6). Catalysed by nucleoside-diphosphate kinase: ndk.
  Deoxyguanosine <=> Guanine. Deoxyguanosine + Orthophosphate <=> Guanine + 2-Deoxy-D-ribose 1-phosphate (R01969, EC 2.4.2.1). Catalysed by purine-nucleoside phosphorylase: L3i23_03620.
  dGTP => Deoxyguanosine. dGTP + H2O <=> Deoxyguanosine + Triphosphate (R01856, EC 3.1.5.1). Catalysed by dGTPase: L3i23_18100.
  GTP => Guanosine 3'-diphosphate 5'-triphosphate. ATP + GTP <=> AMP + Guanosine 3'-diphosphate 5'-triphosphate (R00429, EC 2.7.6.5). Catalysed by GTP diphosphokinase / guanosine-3',5'-bis(diphosphate) 3'-diphosphatase: relA (L3i23_15820).
  Guanosine 3',5'-bis(diphosphate) <=> GDP. Guanosine 3',5'-bis(diphosphate) + H2O <=> GDP + Diphosphate (R00336, EC 3.1.7.2). Catalysed by GTP diphosphokinase / guanosine-3',5'-bis(diphosphate) 3'-diphosphatase: relA.
  IDP <=> ITP. ATP + IDP <=> ADP + ITP (R00722, EC 2.7.4.6). Catalysed by nucleoside-diphosphate kinase: ndk.
  ITP => IMP. ITP + H2O <=> IMP + Diphosphate (R00720, EC 3.6.1.66). Catalysed by XTP/dITP diphosphohydrolase: L3i23_21480.
  alpha-D-Ribose 1-phosphate <=> D-Ribose 5-phosphate (R01057, EC 5.4.2.2). Catalysed by phosphoglucomutase: L3i23_00930.
  XTP => Xanthosine 5'-phosphate. XTP + H2O <=> Xanthosine 5'-phosphate + Diphosphate (R02720, EC 3.6.1.66). Catalysed by XTP/dITP diphosphohydrolase: L3i23_21480.
  dIDP <=> dITP. ATP + dIDP <=> ADP + dITP (R03530, EC 2.7.4.6). Catalysed by nucleoside-diphosphate kinase: ndk.
  dITP => 2'-Deoxyinosine 5'-phosphate. dITP + H2O <=> 2'-Deoxyinosine 5'-phosphate + Diphosphate (R03531, EC 3.6.1.66). Catalysed by XTP/dITP diphosphohydrolase: L3i23_21480.
  3'-AMP => Adenosine. 3'-AMP + H2O <=> Adenosine + Orthophosphate (R01562, EC 3.1.3.6). Catalysed by 5'/3'-nucleotidase: surE.
  Guanosine 3'-phosphate => Guanosine. Guanosine 3'-phosphate + H2O <=> Guanosine + Orthophosphate (R02148, EC 3.1.3.6). Catalysed by 5'/3'-nucleotidase: surE.
  Adenylyl sulfate => P1,P4-Bis(5'-adenosyl)tetraphosphate. Adenylyl sulfate + ATP <=> Sulfate + P1,P4-Bis(5'-adenosyl)tetraphosphate (R01618, EC 2.7.7.53). Catalysed by ATP adenylyltransferase: L3i23_15950.

The pathway described above: Purine metabolism - Herbiconiux sp. L3-i23
KEGG pathway heh00230
Class: Metabolism > Nucleotide metabolism

Modules complete in this genome:
  De novo purine biosynthesis, PRPP + glutamine => IMP (M00048)
  Adenine ribonucleotide biosynthesis, IMP => ADP,ATP (M00049)
  Guanine ribonucleotide biosynthesis, IMP => GDP,GTP (M00050)
  Deoxyribonucleotide biosynthesis, ADP/GDP/CDP/UDP => dATP/dGTP/dCTP/dUTP (M00053)
  PRPP biosynthesis, ribose-5P => PRPP (M00005)
